# External stimuli response > temperature > sensing and signalling

Organism: Marchantia polymorpha
Source: MapMan bin assignment (MapMan store resource 538)

External stimuli response > temperature > sensing and signalling > temperature sensor protein (PHY-B) (1):
- mapoly0122s0054

External stimuli response > temperature > sensing and signalling > transcriptional coactivator (HEMERA) (1):
mapoly0061s0053

External stimuli response > temperature > sensing and signalling > thermomorphogenesis regulation (1):
mapoly0008s0135

Identifier: 26.4.1
Parent bin: External stimuli response > temperature
Child terms with annotated genes: External stimuli response > temperature > sensing and signalling > temperature sensor protein (PHY-B) (1); External stimuli response > temperature > sensing and signalling > transcriptional coactivator (HEMERA) (1); External stimuli response > temperature > sensing and signalling > thermomorphogenesis regulation (1)
